Organism: Aeromonas diversa CDC 2478-85. Proteins placed by automatic annotation (unreviewed entries).

Member: enoyl-[acyl-carrier-protein] reductase (NADH) (EC 1.3.1.9); trans-2-enoyl-CoA reductase (NAD(+)) (EC 1.3.1.44). Genes: fabV (G114_13778, N9TZ13), fabV (G114_18386, N9VGA1)
  a 2,3-saturated acyl-[ACP] + NAD(+) = a (2E)-enoyl-[ACP] + NADH + H(+) [RHEA:10240]
  a 2,3-saturated acyl-CoA + NAD(+) = a (2E)-enoyl-CoA + NADH + H(+) [RHEA:18177]
Member: beta-ketoacyl-[acyl-carrier-protein] synthase III (EC 2.3.1.180). Genes: fabH (G114_02184, N9U583), fabH (G114_09880, N9V9X6)
  malonyl-[ACP] + acetyl-CoA + H(+) = 3-oxobutanoyl-[ACP] + CO2 + CoA [RHEA:12080]
Member: 3-hydroxyacyl-[acyl-carrier-protein] dehydratase (EC 4.2.1.59); trans-2-decenoyl-[acyl-carrier-protein] isomerase (EC 5.3.3.14). Genes: fabA (G114_17060, N9V5Z5)
  a (3R)-hydroxyacyl-[ACP] = a (2E)-enoyl-[ACP] + H2O [RHEA:13097]
  (3R)-hydroxydecanoyl-[ACP] = (2E)-decenoyl-[ACP] + H2O [RHEA:41860]
  (2E)-decenoyl-[ACP] = (3Z)-decenoyl-[ACP] [RHEA:23568]
Member: 3-oxoacyl-[acyl-carrier-protein] reductase (EC 1.1.1.100). Genes: G114_09890 (N9U119)
  a (3R)-hydroxyacyl-[ACP] + NADP(+) = a 3-oxoacyl-[ACP] + NADPH + H(+) [RHEA:17397]
Member: beta-ketoacyl-[acyl-carrier-protein] synthase I (EC 2.3.1.41). Genes: G114_09780 (N9U0Z8)
  a fatty acyl-[ACP] + malonyl-[ACP] + H(+) = a 3-oxoacyl-[ACP] + holo-[ACP] + CO2 [RHEA:22836]
  (3Z)-decenoyl-[ACP] + malonyl-[ACP] + H(+) = 3-oxo-(5Z)-dodecenoyl-[ACP] + holo-[ACP] + CO2 [RHEA:54940]
Member: beta-ketoacyl-[acyl-carrier-protein] synthase I (EC 2.3.1.41); beta-ketoacyl-[acyl-carrier-protein] synthase II (EC 2.3.1.179). Genes: G114_09900 (N9VL56)
  a fatty acyl-[ACP] + malonyl-[ACP] + H(+) = a 3-oxoacyl-[ACP] + holo-[ACP] + CO2 [RHEA:22836]
  (9Z)-hexadecenoyl-[ACP] + malonyl-[ACP] + H(+) = 3-oxo-(11Z)-octadecenoyl-[ACP] + holo-[ACP] + CO2 [RHEA:55040]
Other members. Genes: acpP (G114_09895, N9U179), G114_06957 (N9U2R2)

Pathway: fatty acid biosynthesis (lipid metabolism) in Aeromonas diversa CDC 2478-85.
